# Nitrogen metabolism - Chelonus insularis
KEGG pathway cins00910
Organism: Chelonus insularis (Eukaryotes > Animals > Insects > Hymenoptera)
Derived from the reference map by orthology, which does not show that the pathway is active here.
Class: Metabolism > Energy metabolism

[Reactions]
  Ammonia => L-Glutamine. ATP + L-Glutamate + Ammonia <=> ADP + Orthophosphate + L-Glutamine (R00253, EC 6.3.1.2). Catalysed by glutamine synthetase: Gs2 (118073814).
  L-Glutamate <=> Ammonia. L-Glutamate + NAD+ + H2O <=> 2-Oxoglutarate + Ammonia + NADH + H+ (R00243, EC 1.4.1.3). Catalysed by glutamate dehydrogenase (NAD(P)+): Gdh (118066751).
  L-Glutamate <=> Ammonia. L-Glutamate + NADP+ + H2O <=> 2-Oxoglutarate + Ammonia + NADPH + H+ (R00248, EC 1.4.1.3). Catalysed by glutamate dehydrogenase (NAD(P)+): Gdh.
  L-Glutamine => L-Glutamate. 2 L-Glutamate + NAD+ <=> L-Glutamine + 2-Oxoglutarate + NADH + H+ (R00093, EC 1.4.1.14). Catalysed by glutamate synthase (NADH): 118074872.
  CO2 => HCO3-. HCO3- + H+ <=> CO2 + H2O (R10092, EC 4.2.1.1). Catalysed by carbonic anhydrase: 118066031, CAH1 (118071539); carbonic anhydrase: CAHbeta (118073163).
